ecModel (Yeast-Species-GEMs, ec_Zygosaccharomyces_rouxii_GEM): Purine metabolism
Organism: Zygosaccharomyces rouxii
109 reactions and 48 genes.

1. adenosine kinase, EC 2.7.1.20
   adenosine + ATP => ADP + AMP + H+  (cytoplasm)
   Genes: C5DUW5_ZYGRC

2. adenosine monophosphate deaminase, EC 3.5.4.6
   AMP + H+ + H2O => ammonium + IMP  (cytoplasm)
   Genes: C5DWD1_ZYGRC

3. inosine monophosphate cyclohydrolase (reversible), EC 2.1.2.3, 3.5.4.10
   H2O + IMP => phosphoribosyl-formamido-carboxamide  (cytoplasm)
   Genes: C5DQ70_ZYGRC

4. inosine monophosphate cyclohydrolase, EC 2.1.2.3, 3.5.4.10
   phosphoribosyl-formamido-carboxamide => H2O + IMP  (cytoplasm)
   Genes: C5DQ70_ZYGRC

5. 5'-nucleotidase (IMP) (No1)
   H2O + IMP + 3.3347e-07 prot_C5DW49 => inosine + phosphate  (cytoplasm)
   Genes: C5DW49_ZYGRC

6. inosine phosphorylase (No1)
   inosine + phosphate + 2.3343e-06 prot_C5DYA3 => alpha-D-ribose 1-phosphate(2-) + hypoxanthine  (cytoplasm)
   Genes: C5DYA3_ZYGRC

7. phosphopentomutase, EC 5.4.2.2, 5.4.2.7
   alpha-D-ribose 1-phosphate(2-) => ribose-5-phosphate  (cytoplasm)
   Genes: C5DZ94_ZYGRC or ZYRO0G14212g

8. phosphoribosylpyrophosphate synthetase, EC 2.7.6.1
   ATP + ribose-5-phosphate => AMP + H+ + PRPP  (cytoplasm)
   Genes: (C5DS15_ZYGRC and ZYRO0B03322g) or (C5DS15_ZYGRC and C5DQQ9_ZYGRC) or (ZYRO0B03322g and C5DR16_ZYGRC)

9. adenine phosphoribosyltransferase, EC 2.4.2.7
   adenine + PRPP => AMP + diphosphate  (cytoplasm)
   Genes: C5DWA6_ZYGRC

10. phosphoribosylpyrophosphate amidotransferase (No1)
   H2O + L-glutamine + PRPP + 0.0023148 prot_C5DVJ1 => 5-phosphoribosylamine + diphosphate + L-glutamate  (cytoplasm)
   Genes: C5DVJ1_ZYGRC

11. phosphoribosylglycinamidine synthetase, EC 6.3.3.1, 6.3.4.13
   5-phosphoribosylamine + ATP + L-glycine => 5-phospho-ribosyl-glycineamide + ADP + H+ + phosphate  (cytoplasm)
   Genes: C5E4W6_ZYGRC

12. glycinamide ribotide transformylase, EC 2.1.2.2
   10-formyl-THF + 5-phospho-ribosyl-glycineamide => 5'-phosphoribosyl-N-formylglycineamide + H+ + THF  (cytoplasm)
   Genes: C5DW56_ZYGRC

13. 5'-phosphoribosylformyl glycinamidine synthetase, EC 6.3.5.3
   5'-phosphoribosyl-N-formylglycineamide + ATP + H2O + L-glutamine => 5'-phosphoribosyl-N-formylglycineamidine + ADP + H+ + L-glutamate + phosphate  (cytoplasm)
   Genes: C5DRE1_ZYGRC

14. phopshoribosylaminoimidazole synthetase, EC 6.3.3.1, 6.3.4.13
   5'-phosphoribosyl-N-formylglycineamidine + ATP => 5'-phosphoribosyl-5-aminoimidazole + ADP + 2 H+ + phosphate  (cytoplasm)
   Genes: C5E4W6_ZYGRC

15. phosphoribosylaminoimidazole-carboxylase, EC 4.1.1.21
   5'-phosphoribosyl-5-aminoimidazole + ATP + CO2 + H2O => ADP + H+ + phosphate + phosphoribosyl-carboxy-aminoimidazole  (cytoplasm)
   Genes: C5DZH3_ZYGRC

16. phosphoribosyl amino imidazolesuccinocarbozamide synthetase, EC 6.3.2.6
   ATP + L-aspartate + phosphoribosyl-carboxy-aminoimidazole => 5'-phosphoribosyl-4-(N-succinocarboxamide)-5-aminoimidazole + ADP + H+ + phosphate  (cytoplasm)
   Genes: C5DPQ1_ZYGRC

17. adenylosuccinate lyase (AICAR) (No1)
   5'-phosphoribosyl-4-(N-succinocarboxamide)-5-aminoimidazole + 0.00015964 prot_C5DRF1 => AICAR + fumarate  (cytoplasm)
   Genes: C5DRF1_ZYGRC

18. phosphoribosylaminoimidazolecarboxamide formyltransferase, EC 2.1.2.3, 3.5.4.10
   10-formyl-THF + AICAR => phosphoribosyl-formamido-carboxamide + THF  (cytoplasm)
   Genes: C5DQ70_ZYGRC

19. phosphoribosylaminoimidazolecarboxamide formyltransferase (reversible), EC 2.1.2.3, 3.5.4.10
   phosphoribosyl-formamido-carboxamide + THF => 10-formyl-THF + AICAR  (cytoplasm)
   Genes: C5DQ70_ZYGRC

20. adenylosuccinate lyase (reversible) (No1)
   AMP + fumarate + 0.00015964 prot_C5DRF1 => adenylo-succinate  (cytoplasm)
   Genes: C5DRF1_ZYGRC

21. adenylosuccinate lyase (No1)
   adenylo-succinate + 0.00015964 prot_C5DRF1 => AMP + fumarate  (cytoplasm)
   Genes: C5DRF1_ZYGRC

22. phosphopentomutase (reversible), EC 5.4.2.2, 5.4.2.7
   ribose-5-phosphate => alpha-D-ribose 1-phosphate(2-)  (cytoplasm)
   Genes: C5DZ94_ZYGRC or ZYRO0G14212g

23. guanosine phosphorylase (reversible) (No1)
   alpha-D-ribose 1-phosphate(2-) + guanine + 1.7581e-06 prot_C5DYA3 => guanosine + phosphate  (cytoplasm)
   Genes: C5DYA3_ZYGRC

24. guanosine phosphorylase (No1)
   guanosine + phosphate + 4.7081e-06 prot_C5DYA3 => alpha-D-ribose 1-phosphate(2-) + guanine  (cytoplasm)
   Genes: C5DYA3_ZYGRC

25. inosine phosphorylase (reversible) (No1)
   alpha-D-ribose 1-phosphate(2-) + hypoxanthine + 2.1872e-06 prot_C5DYA3 => inosine + phosphate  (cytoplasm)
   Genes: C5DYA3_ZYGRC

26. guanine deaminase (No1)
   guanine + H+ + H2O + 4.2801e-07 prot_C5DYS0 => 9H-xanthine + ammonium  (cytoplasm)
   Genes: C5DYS0_ZYGRC

27. adenylosuccinate synthase (No1)
   GTP + IMP + L-aspartate + 5.0505e-05 prot_C5DYR7 => adenylo-succinate + GDP + 2 H+ + phosphate  (cytoplasm)
   Genes: PURA_ZYGRC

28. IMP dehydrogenase (No1)
   H2O + IMP + NAD + 0.0092593 prot_C5DS52 => H+ + NADH + xanthosine-5-phosphate  (cytoplasm)
   Genes: C5DS52_ZYGRC

29. GMP synthase, EC 6.3.5.2
   ATP + H2O + L-glutamine + xanthosine-5-phosphate => AMP + diphosphate + GMP + 2 H+ + L-glutamate  (cytoplasm)
   Genes: C5DPU4_ZYGRC

30. guanylate kinase, EC 2.7.4.8
   ATP + GMP => ADP + GDP  (cytoplasm)
   Genes: C5DWC5_ZYGRC

31. guanylate kinase (GMP:dATP), EC 2.7.4.8
   dATP + GMP => dADP + GDP  (cytoplasm)
   Genes: C5DWC5_ZYGRC

32. guanylate kinase (GMP:dATP) (reversible), EC 2.7.4.8
   dADP + GDP => dATP + GMP  (cytoplasm)
   Genes: C5DWC5_ZYGRC

33. nucleoside diphosphate kinase (No1)
   ATP + dADP + 1.3323e-07 prot_C5DWY9 => ADP + dATP  (cytoplasm)
   Genes: C5DWY9_ZYGRC

34. adenylate cyclase, EC 4.6.1.1
   ATP => 3',5'-cyclic AMP + diphosphate  (cytoplasm)
   Genes: C5DRQ5_ZYGRC

35. 3',5'-cyclic-nucleotide phosphodiesterase (arm)
   3',5'-cyclic AMP + H2O => pmet_r_0033  (cytoplasm)
   Genes: C5E4Y3_ZYGRC or C5DVA2_ZYGRC

36. 3',5'-cyclic-nucleotide phosphodiesterase (No1)
   pmet_r_0033 + 1.3228e-05 prot_C5E4Y3 => AMP + H+  (cytoplasm)
   Genes: C5E4Y3_ZYGRC

37. 3',5'-cyclic-nucleotide phosphodiesterase (No2)
   pmet_r_0033 + 1.3228e-05 prot_C5DVA2 => AMP + H+  (cytoplasm)
   Genes: C5DVA2_ZYGRC

38. ATP adenylyltransferase, EC 2.7.7.5, 2.7.7.53
   ADP + ATP + H+ => P(1),P(4)-bis(5'-adenosyl) tetraphosphate + phosphate  (cytoplasm)
   Genes: ZYRO0F18216g

39. ATP adenylyltransferase, EC 2.7.7.5, 2.7.7.53
   ADP + GTP + H+ => P1-(5'-adenosyl),P4-(5'-guanosyl) tetraphosphate + phosphate  (cytoplasm)
   Genes: ZYRO0F18216g

40. ATP adenylyltransferase, EC 2.7.7.5, 2.7.7.53
   GDP + GTP + H+ => P(1),P(4)-bis(5'-guanosyl) tetraphosphate + phosphate  (cytoplasm)
   Genes: ZYRO0F18216g

41. ATPase, cytosolic, EC 3.6.1.5, 3.6.3.6
   ATP [cytoplasm] + H2O [cytoplasm] => ADP [cytoplasm] + H+ [extracellular] + phosphate [cytoplasm]
   Genes: C5DVU8_ZYGRC

42. nucleoside diphosphatase, EC 3.6.1.5
   ADP + H2O => AMP + H+ + phosphate  (cytoplasm)
   Genes: C5DVU8_ZYGRC

43. nucleoside diphosphatase, EC 3.6.1.5
   GDP + H2O => GMP + H+ + phosphate  (cytoplasm)
   Genes: C5DVU8_ZYGRC

44. nucleoside diphosphatase, EC 3.6.1.5
   H2O + UDP => H+ + phosphate + UMP  (cytoplasm)
   Genes: C5DVU8_ZYGRC

45. nucleoside triphosphatase, EC 3.6.1.5
   GTP + H2O => GDP + H+ + phosphate  (cytoplasm)
   Genes: C5DQM4_ZYGRC or C5DV79_ZYGRC or C5DVU8_ZYGRC or C5DRP3_ZYGRC

46. sulfate adenylyltransferase (ADP), EC 2.7.7.5, 2.7.7.53
   ADP + H+ + sulphate => 5'-adenylyl sulfate + phosphate  (cytoplasm)
   Genes: ZYRO0F18216g

47. adenylyl-sulfate kinase (No1)
   5'-adenylyl sulfate + ATP + 6.3131e-05 prot_C5DQM3 => 3'-phospho-5'-adenylyl sulfate + ADP + H+  (cytoplasm)
   Genes: C5DQM3_ZYGRC

48. 3',5'-cyclic-nucleotide phosphodiesterase (No1)
   3',5'-cyclic dAMP + H2O + 1.3228e-05 prot_C5DVA2 => dAMP + H+  (cytoplasm)
   Genes: C5DVA2_ZYGRC

49. 3',5'-cyclic-nucleotide phosphodiesterase (No1)
   3',5'-cyclic IMP + H2O + 1.3228e-05 prot_C5DVA2 => H+ + IMP  (cytoplasm)
   Genes: C5DVA2_ZYGRC

50. 3',5'-cyclic-nucleotide phosphodiesterase (No1)
   3',5'-cyclic GMP + H2O + 1.3228e-05 prot_C5DVA2 => GMP + H+  (cytoplasm)
   Genes: C5DVA2_ZYGRC

51. 3',5'-cyclic-nucleotide phosphodiesterase (No1)
   3',5'-cyclic CMP + H2O + 1.3228e-05 prot_C5DVA2 => CMP + H+  (cytoplasm)
   Genes: C5DVA2_ZYGRC

52. adenine deaminase (No1)
   adenine + H+ + H2O + 5.0505e-05 prot_C5DZL4 => ammonium + hypoxanthine  (cytoplasm)
   Genes: AAH1

53. adenosine deaminase (No1)
   adenosine + H+ + H2O + 5.0505e-05 prot_C5DZL4 => ammonium + inosine  (cytoplasm)
   Genes: AAH1

54. adenylate kinase (No1)
   AMP + ATP + 5.5556e-06 prot_C5DYB2 => 2 ADP  (cytoplasm)
   Genes: C5DYB2_ZYGRC

55. deoxyadenosine deaminase (No1)
   2'-deoxyadenosine + H+ + H2O + 5.0505e-05 prot_C5DZL4 => 2'-deoxyinosine + ammonium  (cytoplasm)
   Genes: AAH1

56. nucleoside diphosphate kinase (No1)
   ATP + dTDP + 2.0886e-05 prot_C5DWY9 => ADP + dTTP  (cytoplasm)
   Genes: C5DWY9_ZYGRC

57. nucleoside diphosphate kinase (No1)
   ATP + GDP + 1.3323e-07 prot_C5DWY9 => ADP + GTP  (cytoplasm)
   Genes: C5DWY9_ZYGRC

58. nucleoside-diphosphate kinase (ATP:UDP) (No1)
   ATP + UDP + 1.3323e-07 prot_C5DWY9 => ADP + UTP  (cytoplasm)
   Genes: C5DWY9_ZYGRC

59. nucleoside triphosphatase, EC 3.6.1.5
   H2O + UTP => H+ + phosphate + UDP  (cytoplasm)
   Genes: C5DVU8_ZYGRC

60. purine-nucleoside phosphorylase (No1)
   nicotinamide ribose + phosphate + 4.9603e-06 prot_C5DRQ6 + 4.9603e-06 prot_C5DW38 + 4.9603e-06 prot_C5DYA3 => alpha-D-ribose 1-phosphate(2-) + H+ + nicotinamide  (cytoplasm)
   Genes: C5DW38_ZYGRC and MEU1 and C5DYA3_ZYGRC

61. pyruvate kinase (No1)
   ADP + H+ + phosphoenolpyruvate + 1.1973e-06 prot_C5DV84 => ATP + pyruvate  (cytoplasm)
   Genes: C5DV84_ZYGRC

62. ribonucleotide reductase (arm)
   ADP + TRX1 => pmet_r_0974  (cytoplasm)
   Genes: ZYRO0C08514g or ZYRO0F10956g or C5E0P0_ZYGRC

63. ribonucleotide reductase (No1)
   pmet_r_0974 + 0.00095785 prot_C5DTH2 => dADP + H2O + TRX1 disulphide  (cytoplasm)
   Genes: ZYRO0C08514g

64. ribonucleotide reductase (No2)
   pmet_r_0974 + 0.00095785 prot_C5DY80 => dADP + H2O + TRX1 disulphide  (cytoplasm)
   Genes: ZYRO0F10956g

65. ribonucleotide reductase (No3)
   pmet_r_0974 + 0.00095785 prot_C5E0P0 => dADP + H2O + TRX1 disulphide  (cytoplasm)
   Genes: C5E0P0_ZYGRC

66. ribonucleotide reductase (arm)
   ADP + TRX1 => pmet_r_0975  (nucleus)
   Genes: ZYRO0C08514g or ZYRO0F10956g or C5E0P0_ZYGRC

67. ribonucleotide reductase (No1)
   0.00095785 prot_C5DTH2 [cytoplasm] + pmet_r_0975 [nucleus] => dADP [nucleus] + H2O [nucleus] + TRX1 disulphide [nucleus]
   Genes: ZYRO0C08514g

68. ribonucleotide reductase (No2)
   0.00095785 prot_C5DY80 [cytoplasm] + pmet_r_0975 [nucleus] => dADP [nucleus] + H2O [nucleus] + TRX1 disulphide [nucleus]
   Genes: ZYRO0F10956g

69. ribonucleotide reductase (No3)
   0.00095785 prot_C5E0P0 [cytoplasm] + pmet_r_0975 [nucleus] => dADP [nucleus] + H2O [nucleus] + TRX1 disulphide [nucleus]
   Genes: C5E0P0_ZYGRC

70. ribonucleotide reductase (arm)
   CDP + TRX1 => pmet_r_0977  (nucleus)
   Genes: ZYRO0C08514g or ZYRO0F10956g or C5E0P0_ZYGRC

71. ribonucleotide reductase (No1)
   0.00095785 prot_C5DTH2 [cytoplasm] + pmet_r_0977 [nucleus] => dCDP [nucleus] + H2O [nucleus] + TRX1 disulphide [nucleus]
   Genes: ZYRO0C08514g

72. ribonucleotide reductase (No2)
   0.00095785 prot_C5DY80 [cytoplasm] + pmet_r_0977 [nucleus] => dCDP [nucleus] + H2O [nucleus] + TRX1 disulphide [nucleus]
   Genes: ZYRO0F10956g

73. ribonucleotide reductase (No3)
   0.00095785 prot_C5E0P0 [cytoplasm] + pmet_r_0977 [nucleus] => dCDP [nucleus] + H2O [nucleus] + TRX1 disulphide [nucleus]
   Genes: C5E0P0_ZYGRC

74. ribonucleotide reductase (arm)
   GDP + TRX1 => pmet_r_0978  (cytoplasm)
   Genes: ZYRO0C08514g or ZYRO0F10956g or C5E0P0_ZYGRC

75. ribonucleotide reductase (No1)
   0.00095785 prot_C5DTH2 + pmet_r_0978 => dGDP + H2O + TRX1 disulphide  (cytoplasm)
   Genes: ZYRO0C08514g

76. deoxyguanylate kinase (dGMP:ATP) (reversible), EC 2.7.4.8
   ADP + dGDP => ATP + dGMP  (cytoplasm)
   Genes: C5DWC5_ZYGRC

77. deoxyguanylate kinase (dGMP:ATP), EC 2.7.4.8
   ATP + dGMP => ADP + dGDP  (cytoplasm)
   Genes: C5DWC5_ZYGRC

78. nucleoside diphosphate kinase (No1)
   ATP + dGDP + 1.3323e-07 prot_C5DWY9 => ADP + dGTP  (cytoplasm)
   Genes: C5DWY9_ZYGRC

79. ribonucleotide reductase (No2)
   0.00095785 prot_C5DY80 + pmet_r_0978 => dGDP + H2O + TRX1 disulphide  (cytoplasm)
   Genes: ZYRO0F10956g

80. ribonucleotide reductase (No3)
   0.00095785 prot_C5E0P0 + pmet_r_0978 => dGDP + H2O + TRX1 disulphide  (cytoplasm)
   Genes: C5E0P0_ZYGRC

81. ribonucleotide reductase (arm)
   GDP + TRX1 => pmet_r_0979  (nucleus)
   Genes: ZYRO0C08514g or ZYRO0F10956g or C5E0P0_ZYGRC

82. ribonucleotide reductase (No1)
   0.00095785 prot_C5DTH2 [cytoplasm] + pmet_r_0979 [nucleus] => dGDP [nucleus] + H2O [nucleus] + TRX1 disulphide [nucleus]
   Genes: ZYRO0C08514g

83. ribonucleotide reductase (No2)
   0.00095785 prot_C5DY80 [cytoplasm] + pmet_r_0979 [nucleus] => dGDP [nucleus] + H2O [nucleus] + TRX1 disulphide [nucleus]
   Genes: ZYRO0F10956g

84. ribonucleotide reductase (No3)
   0.00095785 prot_C5E0P0 [cytoplasm] + pmet_r_0979 [nucleus] => dGDP [nucleus] + H2O [nucleus] + TRX1 disulphide [nucleus]
   Genes: C5E0P0_ZYGRC

85. sulfate adenylyltransferase (No1)
   ATP + H+ + sulphate + 0.00018643 prot_C5E0E3 => 5'-adenylyl sulfate + diphosphate  (cytoplasm)
   Genes: MET3

86. allantoate amidinohydrolase, EC 3.5.3.4
   allantoate + H2O => urea + ureidoglycolic acid  (cytoplasm)
   Genes: C5DS95_ZYGRC

87. allantoate amidinohydrolase (reversible), EC 3.5.3.4
   urea + ureidoglycolic acid => allantoate + H2O  (cytoplasm)
   Genes: C5DS95_ZYGRC

88. allantoinase, reaction (reversible), EC 3.5.2.5
   allantoate + H+ => allantoin + H2O  (cytoplasm)
   Genes: C5DPP8_ZYGRC

89. allantoinase, reaction, EC 3.5.2.5
   allantoin + H2O => allantoate + H+  (cytoplasm)
   Genes: C5DPP8_ZYGRC

90. ureidoglycolate hydrolase, EC 4.3.2.3
   2 H+ + H2O + ureidoglycolic acid => 2 ammonium + CO2 + glyoxylate  (cytoplasm)
   Genes: ZYRO0A04026g or ZYRO0B00308g or ZYRO0A10428g

91. nucleoside diphosphatase, EC 3.6.1.5
   CDP + H2O => CMP + H+ + phosphate  (cytoplasm)
   Genes: C5DVU8_ZYGRC

92. nucleoside diphosphatase, EC 3.6.1.5
   H2O + IDP => H+ + IMP + phosphate  (cytoplasm)
   Genes: C5DVU8_ZYGRC

93. nucleoside triphosphatase, EC 3.6.1.5
   CTP + H2O => CDP + H+ + phosphate  (cytoplasm)
   Genes: C5DVU8_ZYGRC

94. nucleoside diphosphate kinase (No1)
   ATP + CDP + 1.3323e-07 prot_C5DWY9 => ADP + CTP  (cytoplasm)
   Genes: C5DWY9_ZYGRC

95. ribonucleotide reductase (arm)
   CDP + TRX1 => pmet_r_0976  (cytoplasm)
   Genes: ZYRO0C08514g or ZYRO0F10956g or C5E0P0_ZYGRC

96. ribonucleotide reductase (No1)
   0.00095785 prot_C5DTH2 + pmet_r_0976 => dCDP + H2O + TRX1 disulphide  (cytoplasm)
   Genes: ZYRO0C08514g

97. nucleoside diphosphate kinase (No1)
   ATP + dCDP + 1.3323e-07 prot_C5DWY9 => ADP + dCTP  (cytoplasm)
   Genes: C5DWY9_ZYGRC

98. ribonucleotide reductase (No2)
   0.00095785 prot_C5DY80 + pmet_r_0976 => dCDP + H2O + TRX1 disulphide  (cytoplasm)
   Genes: ZYRO0F10956g

99. ribonucleotide reductase (No3)
   0.00095785 prot_C5E0P0 + pmet_r_0976 => dCDP + H2O + TRX1 disulphide  (cytoplasm)
   Genes: C5E0P0_ZYGRC

100. nucleoside triphosphatase, EC 3.6.1.5
   H2O + ITP => H+ + IDP + phosphate  (cytoplasm)
   Genes: C5DVU8_ZYGRC

101. nucleoside diphosphate kinase (No1)
   ATP + IDP + 1.3323e-07 prot_C5DWY9 => ADP + ITP  (cytoplasm)
   Genes: C5DWY9_ZYGRC

102. phosphoglucomutase, EC 5.4.2.2
   D-glucose 6-phosphate => D-glucose 1-phosphate  (cytoplasm)
   Genes: C5DZ94_ZYGRC

103. phosphoglucomutase (reversible), EC 5.4.2.2
   D-glucose 1-phosphate => D-glucose 6-phosphate  (cytoplasm)
   Genes: C5DZ94_ZYGRC

104. nucleoside diphosphate kinase (No1)
   ATP + dIDP + 1.3323e-07 prot_C5DWY9 => ADP + dITP  (cytoplasm)
   Genes: C5DWY9_ZYGRC

105. nucleoside diphosphate kinase (reversible) (No1)
   ADP + dITP + 2.0886e-05 prot_C5DWY9 => ATP + dIDP  (cytoplasm)
   Genes: C5DWY9_ZYGRC

106. nucleoside diphosphate kinase (No1)
   ATP + dUDP + 1.3323e-07 prot_C5DWY9 => ADP + dUTP  (cytoplasm)
   Genes: C5DWY9_ZYGRC

107. nucleoside diphosphate kinase (reversible) (No1)
   ADP + dUTP + 2.0886e-05 prot_C5DWY9 => ATP + dUDP  (cytoplasm)
   Genes: C5DWY9_ZYGRC

108. guanosine phosphorylase (No1)
   guanosine [mitochondrion] + phosphate [mitochondrion] + 4.7081e-06 prot_C5DYA3 [cytoplasm] => alpha-D-ribose 1-phosphate(2-) [mitochondrion] + guanine [mitochondrion]
   Genes: C5DYA3_ZYGRC

109. guanosine phosphorylase (reversible) (No1)
   alpha-D-ribose 1-phosphate(2-) [mitochondrion] + guanine [mitochondrion] + 1.7581e-06 prot_C5DYA3 [cytoplasm] => guanosine [mitochondrion] + phosphate [mitochondrion]
   Genes: C5DYA3_ZYGRC

Genes: C5DRE1_ZYGRC, C5DWA6_ZYGRC, C5DUW5_ZYGRC, C5DWD1_ZYGRC, C5DRQ5_ZYGRC, C5DS95_ZYGRC, C5DPP8_ZYGRC, ZYRO0F18216g, C5DVU8_ZYGRC, C5DWC5_ZYGRC, C5DW56_ZYGRC, C5DPU4_ZYGRC, C5DQ70_ZYGRC, C5DQM4_ZYGRC, C5DV79_ZYGRC, C5DRP3_ZYGRC, C5E4W6_ZYGRC, C5DZ94_ZYGRC, ZYRO0G14212g, C5DPQ1_ZYGRC, C5DZH3_ZYGRC, C5DS15_ZYGRC, ZYRO0B03322g, C5DQQ9_ZYGRC, C5DR16_ZYGRC, ZYRO0A04026g, ZYRO0B00308g, ZYRO0A10428g, C5E4Y3_ZYGRC, C5DVA2_ZYGRC, C5DW49_ZYGRC, AAH1, C5DYB2_ZYGRC, C5DRF1_ZYGRC, PURA_ZYGRC, C5DQM3_ZYGRC, C5DYS0_ZYGRC, C5DS52_ZYGRC, C5DWY9_ZYGRC, C5DVJ1_ZYGRC, C5DW38_ZYGRC, MEU1, C5DYA3_ZYGRC, C5DV84_ZYGRC, ZYRO0C08514g, ZYRO0F10956g, C5E0P0_ZYGRC, MET3